# Cysteine and methionine metabolism - Pantoea allii
KEGG pathway palt00270
Organism: Pantoea allii (Prokaryotes > Bacteria > Enterobacteria > Pantoea)
Genes are placed on KEGG's reference pathway by orthology. The organism may not use every step.
Only part of this genome's gene assignments is listed here.
Class: Metabolism > Amino acid metabolism

Cysteine and methionine are sulfur-containing amino acids. Cysteine is synthesized from serine through different pathways in different organism groups. In bacteria and plants, cysteine is converted from serine (via acetylserine) by transfer of hydrogen sulfide. In animals, methionine-derived homocysteine is used as sulfur source and its condensation product with serine (cystathionine) is converted to cysteine. Cysteine is metabolized to pyruvate in multiple routes. Methionine is an essential amino acid, which animals cannot synthesize. In bacteria and plants, methionine is synthesized from aspartate. S-Adenosylmethionine (SAM), synthesized from methionine and ATP, is a methyl group donor in many important transfer reactions including DNA methylation for regulation of gene expression. SAM may also be used to regenerate methionine in the methionine salvage pathway.

## Methionine biosynthesis, aspartate => homoserine => methionine (module M00017, partly present)
1) L-Aspartate => 4-Phospho-L-aspartate. ATP + L-Aspartate <=> ADP + 4-Phospho-L-aspartate (R00480, EC 2.7.2.4). Catalysed by aspartate kinase: lysC (ACRPH8_20680); bifunctional aspartokinase / homoserine dehydrogenase 1: thrA (ACRPH8_18690).
2) 4-Phospho-L-aspartate => L-Aspartate 4-semialdehyde. L-Aspartate 4-semialdehyde + Orthophosphate + NADP+ <=> 4-Phospho-L-aspartate + NADPH + H+ (R02291, EC 1.2.1.11). Catalysed by aspartate-semialdehyde dehydrogenase: asd (ACRPH8_01730).
3) L-Aspartate 4-semialdehyde <=> L-Homoserine. L-Homoserine + NAD+ <=> L-Aspartate 4-semialdehyde + NADH + H+ (R01773, EC 1.1.1.3). Catalysed by bifunctional aspartokinase / homoserine dehydrogenase 1: thrA. Alternatively: L-Homoserine + NADP+ <=> L-Aspartate 4-semialdehyde + NADPH + H+ (R01775, EC 1.1.1.3). Catalysed by bifunctional aspartokinase / homoserine dehydrogenase 1: thrA.
4) L-Homoserine <=> O-Succinyl-L-homoserine. Reaction R01777.
5) O-Succinyl-L-homoserine => L-Cystathionine. O-Succinyl-L-homoserine + L-Cysteine <=> L-Cystathionine + Succinate (R03260, EC 2.5.1.48). Catalysed by cystathionine gamma-synthase: metB (ACRPH8_00910).
6) From the product of step 3: L-Homoserine => O-Phospho-L-homoserine. ATP + L-Homoserine <=> ADP + O-Phospho-L-homoserine (R01771, EC 2.7.1.39). Catalysed by homoserine kinase: thrB (ACRPH8_18685).
7) O-Phospho-L-homoserine => L-Cystathionine. Reaction R13363.
8) L-Cystathionine => L-Homocysteine. L-Cystathionine + H2O <=> L-Homocysteine + Ammonia + Pyruvate (R01286, EC 4.4.1.13). Catalysed by cysteine-S-conjugate beta-lyase: metC (ACRPH8_03680).
9) L-Homocysteine => L-Methionine. Reaction R00946 or R04405.

## Further reactions
L-Methionine => S-Adenosyl-L-methionine. Orthophosphate + Diphosphate + S-Adenosyl-L-methionine <=> ATP + L-Methionine + H2O (R00177, EC 2.5.1.6). Catalysed by S-adenosylmethionine synthetase: metK (ACRPH8_04440).
S-Adenosyl-L-methionine => S-Adenosylmethioninamine. S-Adenosyl-L-methionine + H+ <=> S-Adenosylmethioninamine + CO2 (R00178, EC 4.1.1.50). Catalysed by S-adenosylmethionine decarboxylase: speD (ACRPH8_12175), speD (ACRPH8_18180).
5'-Methylthioadenosine => 5-Methylthio-D-ribose. 5'-Methylthioadenosine + H2O <=> Adenine + 5-Methylthio-D-ribose (R01401, EC 3.2.2.9). Catalysed by adenosylhomocysteine nucleosidase: mtnN (ACRPH8_18040).
5-Methylthio-D-ribose => S-Methyl-5-thio-D-ribose 1-phosphate. ATP + 5-Methylthio-D-ribose <=> ADP + S-Methyl-5-thio-D-ribose 1-phosphate (R04143, EC 2.7.1.100). Catalysed by 5-methylthioribose kinase: mtnK (ACRPH8_17555).
S-Methyl-5-thio-D-ribose 1-phosphate <=> S-Methyl-5-thio-D-ribulose 1-phosphate (R04420, EC 5.3.1.23). Catalysed by methylthioribose-1-phosphate isomerase: mtnA (ACRPH8_17560).
S-Adenosyl-L-homocysteine => S-Ribosyl-L-homocysteine. S-Adenosyl-L-homocysteine + H2O <=> S-Ribosyl-L-homocysteine + Adenine (R00194, EC 3.2.2.9). Catalysed by adenosylhomocysteine nucleosidase: mtnN.
L-Serine <=> O-Acetyl-L-serine. L-Serine + Acetyl-CoA <=> O-Acetyl-L-serine + CoA (R00586, EC 2.3.1.30). Catalysed by serine O-acetyltransferase: cysE (ACRPH8_00775).
L-Homocysteine => L-Methionine. S-Methyl-L-methionine + L-Homocysteine <=> 2 L-Methionine (R11063, EC 2.1.1.10). Catalysed by homocysteine S-methyltransferase: mmuM (ACRPH8_05385).
O-Acetyl-L-homoserine => L-Homocysteine. O-Acetyl-L-homoserine + Thiosulfate + Thioredoxin + H+ <=> L-Homocysteine + Sulfite + Thioredoxin disulfide + Acetate (R02026). Catalysed by cystathionine gamma-synthase: metB.
O-Acetyl-L-homoserine => L-Cystathionine. O-Acetyl-L-homoserine + L-Cysteine <=> L-Cystathionine + Acetate (R03217, EC 2.5.1.48). Catalysed by cystathionine gamma-synthase: metB.
O-Succinyl-L-homoserine => 2-Oxobutanoate. O-Succinyl-L-homoserine + H2O <=> 2-Oxobutanoate + Succinate + Ammonia (R00999, EC 2.5.1.48). Catalysed by cystathionine gamma-synthase: metB.
(S)-2-Aminobutanoate => gamma-L-Glutamyl-L-2-aminobutyrate. ATP + L-Glutamate + (S)-2-Aminobutanoate <=> ADP + Orthophosphate + gamma-L-Glutamyl-L-2-aminobutyrate (R10993, EC 6.3.2.2). Catalysed by glutamate---cysteine ligase: gshA (ACRPH8_05135).
O-Succinyl-L-homoserine => L-Homocysteine. O-Succinyl-L-homoserine + Hydrogen sulfide <=> L-Homocysteine + Succinate (R01288, EC 2.5.1.48). Catalysed by cystathionine gamma-synthase: metB.
L-Cysteine <=> Pyruvate. L-Cysteine + H2O <=> Hydrogen sulfide + Pyruvate + Ammonia (R00782, EC 4.4.1.13). Catalysed by cysteine-S-conjugate beta-lyase: metC.
L-Cystine => Thiocysteine. L-Cystine + H2O <=> Pyruvate + Ammonia + Thiocysteine (R02408, EC 4.4.1.13). Catalysed by cysteine-S-conjugate beta-lyase: metC.
O-Phospho-L-serine <=> 3-Phosphonooxypyruvate. O-Phospho-L-serine + 2-Oxoglutarate <=> 3-Phosphonooxypyruvate + L-Glutamate (R04173, EC 2.6.1.52). Catalysed by phosphoserine aminotransferase: serC (ACRPH8_14970).
O-Acetyl-L-serine => S-Sulfo-L-cysteine. O-Acetyl-L-serine + Thiosulfate <=> S-Sulfo-L-cysteine + Acetate (R03132, EC 2.5.1.144). Catalysed by S-sulfo-L-cysteine synthase (O-acetyl-L-serine-dependent): cysM (ACRPH8_06445).
